# Aminoacyl-tRNA biosynthesis - Sulfurimonas aquatica
KEGG pathway saqt00970
Organism: Sulfurimonas aquatica (Prokaryotes > Bacteria > Campylobacterota > Sulfurimonas)
The steps and any description are KEGG's general ones. This genome's genes are matched to them by orthology.
Only part of this genome's gene assignments is listed here.
Class: Genetic Information Processing > Translation

[Reactions]
  L-Tyrosine => L-Tyrosyl-tRNA(Tyr). ATP + L-Tyrosine + tRNA(Tyr) <=> AMP + Diphosphate + L-Tyrosyl-tRNA(Tyr) (R02918, EC 6.1.1.1). Catalysed by tyrosyl-tRNA synthetase: GJV85_09345.
  L-Alanine => L-Alanyl-tRNA. ATP + L-Alanine + tRNA(Ala) <=> AMP + Diphosphate + L-Alanyl-tRNA (R03038, EC 6.1.1.7). Catalysed by alanyl-tRNA synthetase: alaS (GJV85_11665).
  L-Arginine => L-Arginyl-tRNA(Arg). ATP + L-Arginine + tRNA(Arg) <=> AMP + Diphosphate + L-Arginyl-tRNA(Arg) (R03646, EC 6.1.1.19). Catalysed by arginyl-tRNA synthetase: GJV85_02445.
  L-Asparaginyl-tRNA(Asn) => L-Aspartyl-tRNA(Asn). L-Asparaginyl-tRNA(Asn) + L-Glutamate + Orthophosphate + ADP <=> L-Aspartyl-tRNA(Asn) + L-Glutamine + ATP + H2O (R04212, EC 6.3.5.6). Catalysed by aspartyl-tRNA(Asn)/glutamyl-tRNA(Gln) amidotransferase subunit A: gatA (GJV85_09005); aspartyl-tRNA(Asn)/glutamyl-tRNA(Gln) amidotransferase subunit B: gatB (GJV85_08275); aspartyl-tRNA(Asn)/glutamyl-tRNA(Gln) amidotransferase subunit C: gatC (GJV85_05530).
  L-Cysteine => L-Cysteinyl-tRNA(Cys). ATP + L-Cysteine + tRNA(Cys) <=> AMP + Diphosphate + L-Cysteinyl-tRNA(Cys) (R03650, EC 6.1.1.16). Catalysed by cysteinyl-tRNA synthetase: GJV85_05750.
  L-Glutamine => Glutaminyl-tRNA. ATP + L-Glutamine + tRNA(Gln) <=> AMP + Diphosphate + Glutaminyl-tRNA (R03652, EC 6.1.1.18). Catalysed by glutaminyl-tRNA synthetase: GJV85_06640.
  Glutaminyl-tRNA => L-Glutamyl-tRNA(Gln). Glutaminyl-tRNA + L-Glutamate + Orthophosphate + ADP <=> L-Glutamyl-tRNA(Gln) + L-Glutamine + ATP + H2O (R03905, EC 6.3.5.7). Catalysed by aspartyl-tRNA(Asn)/glutamyl-tRNA(Gln) amidotransferase subunit A: gatA; aspartyl-tRNA(Asn)/glutamyl-tRNA(Gln) amidotransferase subunit B: gatB; aspartyl-tRNA(Asn)/glutamyl-tRNA(Gln) amidotransferase subunit C: gatC.
  Glycine => Glycyl-tRNA(Gly). ATP + Glycine + tRNA(Gly) <=> AMP + Diphosphate + Glycyl-tRNA(Gly) (R03654, EC 6.1.1.14). Catalysed by glycyl-tRNA synthetase alpha chain: glyQ (GJV85_02185); glycyl-tRNA synthetase beta chain: GJV85_05895.
  L-Histidine => L-Histidyl-tRNA(His). ATP + L-Histidine + tRNA(His) <=> AMP + Diphosphate + L-Histidyl-tRNA(His) (R03655, EC 6.1.1.21). Catalysed by histidyl-tRNA synthetase: GJV85_06835, GJV85_12090.
  L-Isoleucine => L-Isoleucyl-tRNA(Ile). ATP + L-Isoleucine + tRNA(Ile) <=> AMP + Diphosphate + L-Isoleucyl-tRNA(Ile) (R03656, EC 6.1.1.5). Catalysed by isoleucyl-tRNA synthetase: ileS (GJV85_08985).
  L-Leucine => L-Leucyl-tRNA. ATP + L-Leucine + tRNA(Leu) <=> AMP + Diphosphate + L-Leucyl-tRNA (R03657, EC 6.1.1.4). Catalysed by leucyl-tRNA synthetase: GJV85_03030.
  L-Lysine => L-Lysyl-tRNA. ATP + L-Lysine + tRNA(Lys) <=> AMP + Diphosphate + L-Lysyl-tRNA (R03658, EC 6.1.1.6). Catalysed by lysyl-tRNA synthetase, class II: lysS (GJV85_05400).
  L-Methionine => L-Methionyl-tRNA. ATP + L-Methionine + tRNA(Met) <=> AMP + Diphosphate + L-Methionyl-tRNA (R03659, EC 6.1.1.10). Catalysed by methionyl-tRNA synthetase: metG (GJV85_06605).
  L-Methionyl-tRNA + 10-Formyltetrahydrofolate <=> Tetrahydrofolate + N-Formylmethionyl-tRNA (R03940, EC 2.1.2.9). Catalysed by methionyl-tRNA formyltransferase: GJV85_09155.
  L-Phenylalanine => L-Phenylalanyl-tRNA(Phe). ATP + L-Phenylalanine + tRNA(Phe) <=> AMP + Diphosphate + L-Phenylalanyl-tRNA(Phe) (R03660, EC 6.1.1.20). Catalysed by phenylalanyl-tRNA synthetase alpha chain: pheS (GJV85_08065); phenylalanyl-tRNA synthetase beta chain: GJV85_08060.
  L-Proline => L-Prolyl-tRNA(Pro). ATP + L-Proline + tRNA(Pro) <=> AMP + Diphosphate + L-Prolyl-tRNA(Pro) (R03661, EC 6.1.1.15). Catalysed by prolyl-tRNA synthetase: GJV85_08115.
  L-Serine => L-Seryl-tRNA(Ser). ATP + L-Serine + tRNA(Ser) <=> AMP + Diphosphate + L-Seryl-tRNA(Ser) (R03662, EC 6.1.1.11). Catalysed by seryl-tRNA synthetase: serS (GJV85_02860).
  L-Threonine => L-Threonyl-tRNA(Thr). ATP + L-Threonine + tRNA(Thr) <=> AMP + Diphosphate + L-Threonyl-tRNA(Thr) (R03663, EC 6.1.1.3). Catalysed by threonyl-tRNA synthetase: GJV85_12140.
  L-Tryptophan => L-Tryptophanyl-tRNA(Trp). ATP + L-Tryptophan + tRNA(Trp) <=> AMP + Diphosphate + L-Tryptophanyl-tRNA(Trp) (R03664, EC 6.1.1.2). Catalysed by tryptophanyl-tRNA synthetase: trpS (GJV85_11460).
  L-Valine => L-Valyl-tRNA(Val). ATP + L-Valine + tRNA(Val) <=> AMP + Diphosphate + L-Valyl-tRNA(Val) (R03665, EC 6.1.1.9). Catalysed by valyl-tRNA synthetase: GJV85_05260.
  L-Aspartate => L-Aspartyl-tRNA(Asp). tRNA(Asp) + L-Aspartate + ATP <=> L-Aspartyl-tRNA(Asp) + Diphosphate + AMP (R05577, EC 6.1.1.12). Catalysed by aspartyl-tRNA synthetase: aspS (GJV85_06350).
  L-Glutamate => L-Glutamyl-tRNA(Glu). tRNA(Glu) + L-Glutamate + ATP <=> L-Glutamyl-tRNA(Glu) + Diphosphate + AMP (R05578, EC 6.1.1.17). Catalysed by glutamyl-tRNA synthetase: GJV85_00620, GJV85_06635.
  L-Serine => L-Seryl-tRNA(Sec). ATP + L-Serine + tRNA(Sec) <=> AMP + Diphosphate + L-Seryl-tRNA(Sec) (R08218, EC 6.1.1.11). Catalysed by seryl-tRNA synthetase: serS.

[Other genes on the map]
  GJV85_01630: tRNA-Tyr [K14236]
